Biotin biosynthesis in Halospina denitrificans

Class: Cofactor biosynthesis. Proteins placed by automatic annotation (unreviewed entries).

Sub-pathway: 7,8-diaminononanoate from 8-amino-7-oxononanoate (SAM route)
Step 1 of 1: adenosylmethionine--8-amino-7-oxononanoate transaminase (EC 2.6.1.62). Genes: bioA (DES49_1214, A0A4R7JY24)
  (8S)-8-amino-7-oxononanoate + S-adenosyl-L-methionine = S-adenosyl-4-methylsulfanyl-2-oxobutanoate + (7R,8S)-7,8-diammoniononanoate [RHEA:16861]

Sub-pathway: biotin from 7,8-diaminononanoate
Step 1 of 2: dethiobiotin synthase (EC 6.3.3.3). Genes: bioD (DES49_1092, A0A4V3ER05)
  (7R,8S)-7,8-diammoniononanoate + CO2 + ATP = (4R,5S)-dethiobiotin + ADP + phosphate + 3 H(+) [RHEA:15805]
Step 2 of 2: biotin synthase (EC 2.8.1.6). Genes: bioB (DES49_1096, A0A4R7JXT0)
  (4R,5S)-dethiobiotin + (sulfur carrier)-SH + 2 reduced [2Fe-2S]-[ferredoxin] + 2 S-adenosyl-L-methionine = (sulfur carrier)-H + biotin + 2 5'-deoxyadenosine + 2 L-methionine + 2 oxidized [2Fe-2S]-[ferredoxin] [RHEA:22060]

Not placed at a step:
Member: malonyl-[acyl-carrier protein] O-methyltransferase (EC 2.1.1.197). Genes: bioC (DES49_1093, A0A4R7K1E2)
  malonyl-[ACP] + S-adenosyl-L-methionine = malonyl-[ACP] methyl ester + S-adenosyl-L-homocysteine [RHEA:17105]
Member: 8-amino-7-oxononanoate synthase (EC 2.3.1.47). Genes: bioF (DES49_1095, A0A4R7JXR6)
  6-carboxyhexanoyl-[ACP] + L-alanine + H(+) = (8S)-8-amino-7-oxononanoate + holo-[ACP] + CO2 [RHEA:42288]
